MapMan bin: Protein homeostasis > protein quality control > smallHsp holdase chaperone activities > class-P protein
Species: Petunia axillaris
Database: MapMan bin assignment (PLAZA 5.0)
Identifier: 19.1.8.11
Parent bin: Protein homeostasis > protein quality control > smallHsp holdase chaperone activities

Genes assigned to this bin (1):
- Peaxi162Scf00300g00829
